XMP biosynthesis via de novo pathway in Halarcobacter anaerophilus

Class: Purine metabolism. Proteins placed by automatic annotation (unreviewed entries).

Sub-pathway: XMP from IMP
Step 1 of 1: IMP dehydrogenase (EC 1.1.1.205). Genes: guaB (CRV06_06795, A0A4Q0Y047)
  IMP + NAD(+) + H2O = XMP + NADH + H(+) [RHEA:11708]
